Organism: Alienimonas californiensis. Proteins placed by automatic annotation (unreviewed entries).

Sub-pathway: L-leucine from 3-methyl-2-oxobutanoate
Step 1 of 4: 2-isopropylmalate synthase (EC 2.3.3.13). Genes: leuA_1 (CA12_24680, A0A517PAF9)
  3-methyl-2-oxobutanoate + acetyl-CoA + H2O = (2S)-2-isopropylmalate + CoA + H(+) [RHEA:21524]
Step 2 of 4: 3-isopropylmalate dehydratase (EC 4.2.1.33). Genes: leuC (CA12_14120, A0A517P7H6)
  (2R,3S)-3-isopropylmalate = (2S)-2-isopropylmalate [RHEA:32287]
Step 3 of 4: 3-isopropylmalate dehydrogenase (EC 1.1.1.85). Genes: leuB (CA12_34890, A0A517PDB0)
  (2R,3S)-3-isopropylmalate + NAD(+) = 4-methyl-2-oxopentanoate + CO2 + NADH [RHEA:32271]
Step 4 of 4: branched-chain-amino-acid transaminase (EC 2.6.1.42). Genes: ilvE (CA12_24450, A0A517PAE6)
  L-leucine + 2-oxoglutarate = 4-methyl-2-oxopentanoate + L-glutamate [RHEA:18321]
  L-valine + 2-oxoglutarate = 3-methyl-2-oxobutanoate + L-glutamate [RHEA:24813]
  L-isoleucine + 2-oxoglutarate = (S)-3-methyl-2-oxopentanoate + L-glutamate [RHEA:24801]

Pathway: L-leucine biosynthesis (amino-acid biosynthesis) in Alienimonas californiensis.
